# Vesicle trafficking > regulation of membrane tethering and fusion > RAB-GTPase membrane association > RAB-GDI displacement factor (GDF) activities

Organism: Galdieria sulphuraria
Source: MapMan bin assignment (Mercator4 X4, Ensembl Plants 39)

Vesicle trafficking > regulation of membrane tethering and fusion > RAB-GTPase membrane association > RAB-GDI displacement factor (GDF) activities > B-G-class Rab-GDF protein (1):
- Gasu_57490 (prenylated Rab receptor 2)

Identifier: 22.9.4.3
Parent bin: Vesicle trafficking > regulation of membrane tethering and fusion > RAB-GTPase membrane association
Child terms with annotated genes: Vesicle trafficking > regulation of membrane tethering and fusion > RAB-GTPase membrane association > RAB-GDI displacement factor (GDF) activities > B-G-class Rab-GDF protein (1)
